Organism: Oryza sativa ssp. indica
Source: MapMan bin assignment (PLAZA 5.0)

Genes assigned to this bin (2):
- OsR498G0510530600.01
- OsR498G1119995500.01

MapMan bin: Solute transport > carrier-mediated transport > APC superfamily > NCS-2 family > purine transporter (AZG)
Identifier: 24.2.3.3.1
Parent bin: Solute transport > carrier-mediated transport > APC superfamily > NCS-2 family
